Selenocysteinyl-tRNA(Sec) biosynthesis in Sulfurimicrobium lacus

Class: Aminoacyl-tRNA biosynthesis. Proteins placed by automatic annotation (unreviewed entries).

Sub-pathway: L-seryl-tRNA(Sec) from L-serine and tRNA(Sec)
Step 1 of 1: serine--tRNA ligase (EC 6.1.1.11). Genes: serS (SKTS_20760, A0A6F8VCX9)
  tRNA(Ser) + L-serine + ATP = L-seryl-tRNA(Ser) + AMP + diphosphate + H(+) [RHEA:12292]
  tRNA(Sec) + L-serine + ATP = L-seryl-tRNA(Sec) + AMP + diphosphate + H(+) [RHEA:42580]

Sub-pathway: selenocysteinyl-tRNA(Sec) from L-seryl-tRNA(Sec) (bacterial route)
Step 1 of 1: L-seryl-tRNA(Sec) selenium transferase (EC 2.9.1.1). Genes: selA (SKTS_27620, A0A6F8VFS3)
  L-seryl-tRNA(Sec) + selenophosphate + H(+) = L-selenocysteinyl-tRNA(Sec) + phosphate [RHEA:22728]
